One subsystem of AGORA2 Rudanella lutea DSM 19387, a genome-scale metabolic model of Rudanella lutea DSM 19387, version 2.01: 3 reactions and 4 genes.

- GTP + H2O -> 7,8-dihydroneopterin 3-triphosphate(4-) + Formate + H+ in the cytosol. GTP Cyclohydrolase I (EC 3.5.4.16), encoded by 1089547.3.115_1.peg. Rhea 17476; KEGG R00424; MetaNetX MNXR100453.
- 7,8-dihydroneopterin 3-triphosphate(4-) -> 6-pyruvoyl-5,6,7,8-tetrahydropterin + triphosphate(5-) in the cytosol. 6-Pyruvoyltetrahydropterin Synthase (EC 4.2.3.12), encoded by g.29244.CDS.3798 or g.29244.CDS.174. Rhea 22051; KEGG R04286; MetaNetX MNXR103331.
- 4a-hydroxytetrahydrobiopterin -> 6,7-dihydrobiopterin + H2O in the cytosol. Tetrahydrobiopterin-4A-Carbinolamine Dehydratase, encoded by g.29244.CDS.733. MetaNetX MNXR104802.

Subsystem: Tetrahydrobiopterin metabolism